One subsystem of EMBL GEMs Fibrisoma limi BUZ 3, a genome-scale metabolic model of Fibrisoma limi BUZ 3: 7 reactions and 1 gene.
The model file names no subsystems; reactions are grouped by the subsystem or pathway that their identifiers have in BiGG, VMH, KEGG or MetaCyc, so a group may be only a fragment of its pathway.

- O2 + Ethanesulfonate + Flavin mononucleotide reduced -> Acetaldehyde + FMN + H+ + H2O + Sulfite in the cytosol. FMN dependent monooxygenase  ethanesulfonate, encoded by WP_009283932.1.
- Methanesulfonate + O2 + Flavin mononucleotide reduced -> Formaldehyde + FMN + H+ + H2O + Sulfite in the cytosol. FmnRD dependent monooxygenase  methanesulfonate, encoded by WP_009283932.1.
- O2 + Butanesulfonate + Flavin mononucleotide reduced -> Butanal + FMN + H+ + H2O + Sulfite in the cytosol. FMN dependent monooxygenase  butanesulfonate, encoded by WP_009283932.1.
- O2 + Flavin mononucleotide reduced + Hexanesulfonate -> FMN + H+ + H2O + Sulfite + Hexanal in the cytosol. FMN dependent monooxygenase  hexanesulfonate, encoded by WP_009283932.1.
- O2 + Taurine + Flavin mononucleotide reduced -> FMN + H+ + H2O + Sulfite + Aminoacetaldehyde in the cytosol. FMN dependent monooxygenase  taurine, encoded by WP_009283932.1.
- O2 + Flavin mononucleotide reduced + Sulfoacetate -> FMN + Glyoxylate + H+ + H2O + Sulfite in the cytosol. FMN dependent monooxygenase  sulfoacetate, encoded by WP_009283932.1.
- O2 + Flavin mononucleotide reduced + Isethionate -> FMN + Glycolaldehyde + H+ + H2O + Sulfite in the cytosol. FMN dependent monooxygenase  isethionate, encoded by WP_009283932.1.

Subsystem: Phosphate and sulfur